Path2Models BMID000000141750: Nicotinate and nicotinamide metabolism
Organism: gamma proteobacterium HdN1
23 reactions and 28 genes.
The model assigns no subsystems; reactions are grouped by the KEGG pathway of their KEGG reaction, so a group may be only a fragment of its pathway. Arrows are two-way because the pipeline did not curate directions.

1. L-aspartate:oxygen oxidoreductase (MNXR55085_i), EC 1.4.3.16
   H(+) + hydrogen peroxide + Iminoaspartate <-> dioxygen + L-aspartate(1-)  (intracellular)
   Genes: HDN1F_08930 or MetaCyc_GIWA_918_MONOMER

2. L-aspartate:NADP+ oxidoreductase (deaminating) (MNXR60407_i), EC 1.4.1.21
   H(+) + H(+) + Iminoaspartate + NADPH <-> L-aspartate(1-) + NADP(+)  (intracellular)
   Genes: HDN1F_08930

3. L-aspartate:NAD+ oxidoreductase (deaminating) (MNXR55081_i), EC 1.4.1.21
   H(+) + H(+) + NADH(2-) + Iminoaspartate <-> L-aspartate(1-) + NAD(+)  (intracellular)
   Genes: HDN1F_08930

4. deamido-NAD+:ammonia ligase (AMP-forming) (MNXR3769_i), EC 6.3.1.5, 6.3.5.1
   H(+) + diphosphate(3-) + AMP + NAD(+) <-> NH4(+) + ATP + deamido-NAD(2-)  (intracellular)
   Genes: HDN1F_08040 or MetaCyc_GIWA_822_MONOMER

5. Deamino-NAD+ nucleotidohydrolase (MNXR1659_i), EC 3.6.1.22, 3.6.1.9
   H2O + deamido-NAD(2-) <-> 2 H(+) + AMP + nicotinate beta-D-ribonucleotide  (intracellular)
   Genes: HDN1F_16700

6. Nicotinate-nucleotide:pyrophosphate phosphoribosyltransferase (carboxylating) (MNXR55770_i), EC 2.4.2.19
   2 H(+) + 5-phosphoribosyl diphosphate + quinolinate(2-) <-> diphosphate(3-) + CO(2) + nicotinate beta-D-ribonucleotide  (intracellular)
   Genes: HDN1F_07550 or MetaCyc_GIWA_773_MONOMER

7. Nicotinate D-ribonucleotide phosphohydrolase (MNXR3870_i), EC 3.1.3.5
   nicotinate beta-D-ribonucleotide + H2O <-> beta-D-ribosylnicotinate + phosphate  (intracellular)
   Genes: HDN1F_16760 or HDN1F_31930 or HDN1F_31970

8. ATP:nicotinamide-nucleotide adenylyltransferase (MNXR3836_i), EC 2.7.7.1, 2.7.7.18
   H(+) + nicotinate beta-D-ribonucleotide + ATP <-> diphosphate(3-) + deamido-NAD(2-)  (intracellular)
   Genes: HDN1F_04470 or HDN1F_34070 or MetaCyc_GIWA_463_MONOMER

9. Deamido-NAD+:L-glutamine amido-ligase (AMP-forming) (MNXR33034_i), EC 6.3.1.5, 6.3.5.1
   H2O + ATP + deamido-NAD(2-) + L-glutamine zwitterion <-> H(+) + diphosphate(3-) + AMP + NAD(+) + L-glutamate  (intracellular)
   Genes: HDN1F_08040

10. NAD+ phosphohydrolase (MNXR3745_i), EC 3.6.1.22, 3.6.1.9, 6.5.1.2
   H2O + NAD(+) <-> 2 H(+) + AMP + beta-nicotinamide D-ribonucleotide  (intracellular)
   Genes: HDN1F_16700 or MetaCyc_GIWA_1713_MONOMER

11. ATP:nicotinamide-nucleotide adenylyltransferase (MNXR3827_i), EC 2.7.7.1, 2.7.7.18
   H(+) + ATP + beta-nicotinamide D-ribonucleotide <-> diphosphate(3-) + NAD(+)  (intracellular)
   Genes: HDN1F_04470 or HDN1F_34070

12. ATP:NAD+ 2'-phosphotransferase (MNXR3759_i), EC 2.7.1.23
   H(+) + NADP(+) + ADP <-> ATP + NAD(+)  (intracellular)
   Genes: HDN1F_10870 or HDN1F_25530 or HDN1F_25540 or HDN1F_25550 or MetaCyc_GIWA_1118_MONOMER or MetaCyc_GIWA_3072_MONOMER

13. NADPH:NAD+ oxidoreductase (MNXR3771_i), EC 1.6.1.1, 1.6.1.2
   NADPH + NAD(+) <-> NADH(2-) + NADP(+)  (intracellular)
   Genes: HDN1F_25530 or HDN1F_25540 or HDN1F_25550 or HDN1F_10870 or MetaCyc_GIWA_2601_MONOMER or MetaCyc_GIWA_2602_MONOMER

14. 6-hydroxy-3-succinoylpyridine hydrolase (MNXR61159_i), EC 1.14.13.163, 3.7.1.-
   2 H(+) + 2 NADH(2-) + dioxygen + 4-(6-hydroxypyridin-3-yl)-4-oxobutanoate <-> 4-oxobutanoate + H2O + 2 NAD(+) + pyridine-2,5-diol  (intracellular)

15. 2,5-dihydroxypyridine:oxygen 5,6-oxidoreductase (MNXR4551_i), EC 1.13.11.9
   H(+) + N-formylmaleamate <-> dioxygen + pyridine-2,5-diol  (intracellular)

16. NADP+ 2'-phosphohydrolase (MNXR3767_i), EC 3.1.3.-
   H2O + NADP(+) <-> NAD(+) + phosphate  (intracellular)

17. Nicotinate D-ribonucleotide:diphosphate phosphoribosyltransferase (MNXR55749_i), EC 2.4.2.11
   H(+) + nicotinate + 5-phosphoribosyl diphosphate <-> diphosphate(3-) + nicotinate beta-D-ribonucleotide  (intracellular)
   Genes: HDN1F_34060 or MetaCyc_GIWA_3459_MONOMER

18. Nicotinamide ribonucleotide phosphohydrolase (MNXR15016_i), EC 3.1.3.5
   H2O + beta-nicotinamide D-ribonucleotide <-> beta-nicotinamide D-riboside + phosphate  (intracellular)
   Genes: HDN1F_16760 or HDN1F_31930 or HDN1F_31970 or MetaCyc_GIWA_1719_MONOMER

19. maleamate amidohydrolase (MNXR3386_i), EC 3.5.1.107
   H2O + maleamate <-> maleate(2-) + NH4(+)  (intracellular)

20. Maleate cis-trans-isomerase (MNXR3385_i), EC 5.2.1.1
   fumarate(2-) <-> maleate(2-)  (intracellular)

21. Nicotinamide amidohydrolase (MNXR3835_i), EC 3.5.1.19
   H2O + nicotinamide <-> NH4(+) + nicotinate  (intracellular)
   Genes: MetaCyc_GIWA_866_MONOMER

22. glycerone phosphate:iminosuccinate alkyltransferase (cyclizing) (MNXR55871_i), EC 2.5.1.72
   Iminoaspartate + glycerone phosphate <-> 2 H2O + quinolinate(2-) + phosphate  (intracellular)
   Genes: HDN1F_32890 or MetaCyc_GIWA_3342_MONOMER

23. N-formylmaleamic acid amidohydrolase (MNXR3811_i), EC 3.5.1.106
   H2O + N-formylmaleamate <-> H(+) + formate + maleamate  (intracellular)